very long chain fatty acid biosynthesis II

Organism: Zea mays Oh7B
Source: MaizeGDB_E2P2_Oh7B E2P2 pathway table (computationally predicted pathway/genome database)

Identifier: PWY-7036
Synonyms: cerotate biosynthesis; hexacosanoate biosynthesis
Pathway class: Fatty Acid Biosynthesis
Linked pathways: stearoyl-CoA -> stearate biosynthesis; cerotoyl-CoA -> sphingolipid biosynthesis (yeast)
Evidence in the reference record: computational

Summary (from the reference record of this pathway):
General Background Fatty acids are carboxylic acids with a long unbranched aliphatic tail. Even though fatty acids derived from natural fats and oils are usually at least 8 carbon atoms long, carboxylic acids as short as n-butanoate (4 carbon atoms) are considered to be fatty acids. Fatty acids are often classified into four groups by their lengths: Short-chain fatty acids (SCFA) are fatty acids with aliphatic tails of fewer than six carbons. Medium-chain fatty acids (MCFA) are fatty acids with aliphatic tails of 6-12 carbons. Long-chain fatty acids (LCFA) are fatty acids with aliphatic tails of 13-21 carbons. Very-long-chain fatty acids (VLCFA) are fatty acids with aliphatic tails of 22 carbons or longer. Very-long-chain fatty acids are components of eukaryotic cells and are involved in many different physiological functions in different organisms. They are abundant in some tissues, for example as constituents of myelin in the brain or of storage triacylglycerols in plant seeds, and are components of plant cuticular waxes [PMID 14581464] (see cuticular wax biosynthesis), of sphingolipids [PMID 16730802], and of the lipid barrier of the skin. They are also involved in the pathways for protein trafficking and for the synthesis of the glycosylphostphatidylinositol (GPI) lipid anchor [PMID 16980694]. About This Pathway VLCFAs are synthesized in eukaryotes in the endoplasmic reticulum (ER) by a membrane-bound enzyme complex known as the elongase [PMID 10907783]. This complex catalyzes the sequential additions of C2 moieties from malonyl-CoA to preformed C18 acyl groups derived from the de novo fatty acid biosynthesis pathway. Each elongation cycle is composed of 4 reactions: condensation of a long-chain acyl-CoA and malonyl-CoA to form a 3-oxoacyl-CoA, reduction to a 3-hydroxyacyl-CoA, dehydration to a trans-2-enoyl-CoA, and a final reduction to yield a chain-elongated fatty acyl-CoA [PMID 16950653, 16564093]. While the reactions catalyzed by the elongase are similar to those of de novo fatty acid biosynthesis (see palmitate biosynthesis I (animals) and palmitate biosynthesis II (bacteria and plants)), there are several differences between the elongase complex and the fatty acid synthase (FAS) complex. In animals and yeast all of the functions of FAS are present in either one (mammals) or two (yeast) large multidomain subunits (see human fatty acid synthase and yeast fatty acid synthase). The elongase, on the other hand, is composed of four enzymes that catalyze independent reactions, similarly to the bacterial/plants FAS systems. In addition, the elongase always utilizes malonyl-CoA as the C2 donor unit, while FAS uses either malonyl-CoA (in yeast and animals) or amlonyl-[acp] in bacteria and plants. The elongase accepts long-chain fatty acids [usually palmitate(C16) or stearate (C18)] made by the cytosolic fatty acid synthase complex, and produces arachidate (C20), behenate (C22), lignocerate (C24), cerotate (26) or even longer acids. The four enzymes that form the elongase complex are very-long-chain 3-oxoacyl-CoA synthase or condensing enzyme [PMID 11341960], very-long-chain 3-oxoacyl-CoA reductase, very-long-chain 3-hydroxyacyl-CoA dehydratase and very-long-chain enoyl-CoA reductase. While only one enzyme catalyzes each of the last three reactions of the cycle (respectively), the first step (the condensation of the 2 carbons from malonyl-CoA to the nascent acyl-CoA) is catalyzed by several different enzymes, each of which has a different preference for its substrates (for example, in yeast both the ELO2 and ELO3 genes encode condensing enzymes that participate in the elongase complex). These enzymes, which are also the rate-limiting step in the cycle, thus determine the length of the final acyl-CoA produced by the complex they participate in [PMID 11113186].

Reaction steps:
1. stearoyl-CoA + malonyl-CoA + H+ => 3-oxoicosanoyl-CoA + CO2 + coenzyme A (EC 2.3.1.199; RXN-13294)
   enzyme: very-long-chain 3-oxoacyl-CoA synthase, encoded by Zm00038ab005190, Zm00038ab006470, Zm00038ab009330, Zm00038ab010870, Zm00038ab019190, Zm00038ab027750, Zm00038ab035790, Zm00038ab047690, Zm00038ab049530, Zm00038ab055710, Zm00038ab058520, Zm00038ab072520, Zm00038ab099230, Zm00038ab136890, Zm00038ab166040, Zm00038ab166050, Zm00038ab170590, Zm00038ab181540, Zm00038ab185590, Zm00038ab193050, Zm00038ab216180, Zm00038ab227170, Zm00038ab245490, Zm00038ab258610, Zm00038ab263740, Zm00038ab287030, Zm00038ab303010, Zm00038ab303370, Zm00038ab317810, Zm00038ab321420, Zm00038ab326500, Zm00038ab350050, Zm00038ab351870, Zm00038ab352170, Zm00038ab395930, Zm00038ab402480, Zm00038ab408990, Zm00038ab415530, Zm00038ab416580, Zm00038ab418440, Zm00038ab424000
2. 3-oxoicosanoyl-CoA + NADPH + H+ => (3R)-3-hydroxy-arachidoyl-CoA + NADP+ (EC 1.1.1.330; RXN-13298)
   enzyme: very-long-chain 3-oxoacyl-CoA reductase, encoded by Zm00038ab001170, Zm00038ab017750, Zm00038ab023540, Zm00038ab081080, Zm00038ab122580, Zm00038ab126950, Zm00038ab186550, Zm00038ab204400, Zm00038ab251110, Zm00038ab314620, Zm00038ab394390, Zm00038ab397170, Zm00038ab408680, Zm00038ab431030
3. (3R)-3-hydroxy-arachidoyl-CoA => trans-arachido-2-enoyl-CoA + H2O (EC 4.2.1.134; RXN-13302)
   enzyme: very-long-chain (3R)-3-hydroxyacyl-CoA dehydratase, encoded by Zm00038ab065970, Zm00038ab127010, Zm00038ab343770, Zm00038ab359650, Zm00038ab395940, Zm00038ab423930
4. trans-arachido-2-enoyl-CoA + NADPH + H+ => arachidoyl-CoA + NADP+ (EC 1.3.1.93; RXN-13306)
   enzyme: very-long-chain enoyl-CoA reductase, encoded by Zm00038ab343760
5. arachidoyl-CoA + malonyl-CoA + H+ => 3-oxo-behenoyl-CoA + CO2 + coenzyme A (EC 2.3.1.199; RXN-13295)
   no enzyme is linked to this step in the database
6. 3-oxo-behenoyl-CoA + NADPH + H+ => (3R)-3-hydroxy-behenoyl-CoA + NADP+ (EC 1.1.1.330; RXN-13299)
   no enzyme is linked to this step in the database
7. (3R)-3-hydroxy-behenoyl-CoA => trans-docos-2-enoyl-CoA + H2O (EC 4.2.1.134; RXN-13303)
   no enzyme is linked to this step in the database
8. trans-docos-2-enoyl-CoA + NADPH + H+ => docosanoyl-CoA + NADP+ (EC 1.3.1.93; RXN-13307)
   no enzyme is linked to this step in the database
9. docosanoyl-CoA + malonyl-CoA + H+ => 3-oxo-lignoceroyl-CoA + CO2 + coenzyme A (EC 2.3.1.199; RXN-13297)
   no enzyme is linked to this step in the database
10. 3-oxo-lignoceroyl-CoA + NADPH + H+ => (3R)-3-hydroxy-lignoceroyl-CoA + NADP+ (EC 1.1.1.330; RXN-13300)
   no enzyme is linked to this step in the database
11. (3R)-3-hydroxy-lignoceroyl-CoA => trans-lignocer-2-enoyl-CoA + H2O (EC 4.2.1.134; RXN-13304)
   no enzyme is linked to this step in the database
12. trans-lignocer-2-enoyl-CoA + NADPH + H+ => lignoceroyl-CoA + NADP+ (EC 1.3.1.93; RXN-13308)
   no enzyme is linked to this step in the database
13. lignoceroyl-CoA + malonyl-CoA + H+ => 3-oxo-cerotoyl-CoA + CO2 + coenzyme A (EC 2.3.1.199; RXN-13296)
   no enzyme is linked to this step in the database
14. 3-oxo-cerotoyl-CoA + NADPH + H+ => (3R)-3-hydroxy-cerotoyl-CoA + NADP+ (EC 1.1.1.330; RXN-13301)
   no enzyme is linked to this step in the database
15. (3R)-3-hydroxy-cerotoyl-CoA => trans-cerot-2-enoyl-CoA + H2O (EC 4.2.1.134; RXN-13305)
   no enzyme is linked to this step in the database
16. trans-cerot-2-enoyl-CoA + NADPH + H+ => cerotoyl-CoA + NADP+ (EC 1.3.1.93; RXN-13309)
   no enzyme is linked to this step in the database

Genes (62): Zm00038ab005190, Zm00038ab006470, Zm00038ab009330, Zm00038ab010870, Zm00038ab019190, Zm00038ab027750, Zm00038ab035790, Zm00038ab047690, Zm00038ab049530, Zm00038ab055710, Zm00038ab058520, Zm00038ab072520, Zm00038ab099230, Zm00038ab136890, Zm00038ab166040, Zm00038ab166050, Zm00038ab170590, Zm00038ab181540, Zm00038ab185590, Zm00038ab193050, Zm00038ab216180, Zm00038ab227170, Zm00038ab245490, Zm00038ab258610, Zm00038ab263740, Zm00038ab287030, Zm00038ab303010, Zm00038ab303370, Zm00038ab317810, Zm00038ab321420, Zm00038ab326500, Zm00038ab350050, Zm00038ab351870, Zm00038ab352170, Zm00038ab395930, Zm00038ab402480, Zm00038ab408990, Zm00038ab415530, Zm00038ab416580, Zm00038ab418440, Zm00038ab424000, Zm00038ab001170, Zm00038ab017750, Zm00038ab023540, Zm00038ab081080, Zm00038ab122580, Zm00038ab126950, Zm00038ab186550, Zm00038ab204400, Zm00038ab251110, Zm00038ab314620, Zm00038ab394390, Zm00038ab397170, Zm00038ab408680, Zm00038ab431030, Zm00038ab065970, Zm00038ab127010, Zm00038ab343770, Zm00038ab359650, Zm00038ab395940, Zm00038ab423930, Zm00038ab343760
